Organism: Halogranum gelatinilyticum. Proteins placed by automatic annotation (unreviewed entries).

Member: tRNA-guanine(15) transglycosylase (EC 2.4.2.48). Genes: tgtA (SAMN04487949_1993, A0A1G9U0W4)
  guanosine(15) in tRNA + 7-cyano-7-carbaguanine = 7-cyano-7-carbaguanosine(15) in tRNA + guanine [RHEA:43164]
Other members. Genes: SAMN04487949_1989 (A0A1G9U0P1)

Pathway: archaeosine-tRNA biosynthesis (trna modification) in Halogranum gelatinilyticum.
